# Carubv10013009m.g targets

Organism: Capsella rubella
Source: PlantRegMap
Method: promoter motif matches that lie in conserved elements or pass the FunTFBS conservation filter

Targets with a functional binding site (FunTFBS) (128):
Carubv10000056m.g, Carubv10000089m.g, Carubv10000115m.g, Carubv10000143m.g, Carubv10000164m.g, Carubv10000261m.g, Carubv10000324m.g, Carubv10000388m.g, Carubv10000626m.g, Carubv10000791m.g, Carubv10001707m.g, Carubv10001725m.g, Carubv10001809m.g, Carubv10001850m.g, Carubv10002232m.g, Carubv10002952m.g, Carubv10003061m.g, Carubv10003130m.g, Carubv10003301m.g, Carubv10003445m.g, Carubv10003682m.g, Carubv10003721m.g, Carubv10003912m.g, Carubv10004258m.g, Carubv10004414m.g,
Carubv10004435m.g, Carubv10004494m.g, Carubv10004519m.g, Carubv10004613m.g, Carubv10004640m.g, Carubv10004770m.g, Carubv10004910m.g, Carubv10005022m.g, Carubv10005083m.g, Carubv10005750m.g, Carubv10005832m.g, Carubv10005942m.g, Carubv10006331m.g, Carubv10008075m.g, Carubv10008179m.g, Carubv10008238m.g, Carubv10008296m.g, Carubv10008363m.g, Carubv10008378m.g, Carubv10008429m.g, Carubv10008475m.g, Carubv10008675m.g, Carubv10008813m.g, Carubv10008874m.g, Carubv10008900m.g,
Carubv10009386m.g, Carubv10009736m.g, Carubv10010346m.g, Carubv10010470m.g, Carubv10010517m.g, Carubv10010828m.g, Carubv10011477m.g, Carubv10012103m.g, Carubv10012409m.g, Carubv10013168m.g, Carubv10013193m.g, Carubv10013329m.g, Carubv10013331m.g, Carubv10013332m.g, Carubv10013512m.g, Carubv10013565m.g, Carubv10013882m.g, Carubv10014024m.g, Carubv10014443m.g, Carubv10014515m.g, Carubv10014704m.g, Carubv10014858m.g, Carubv10014915m.g, Carubv10014948m.g, Carubv10014961m.g,
Carubv10015295m.g, Carubv10015756m.g, Carubv10015833m.g, Carubv10015972m.g, Carubv10016278m.g, Carubv10016474m.g, Carubv10016754m.g, Carubv10016888m.g, Carubv10017121m.g, Carubv10017199m.g, Carubv10017406m.g, Carubv10017592m.g, Carubv10017673m.g, Carubv10017784m.g, Carubv10018101m.g, Carubv10018477m.g, Carubv10018956m.g, Carubv10019449m.g, Carubv10019786m.g, Carubv10019841m.g, Carubv10020214m.g, Carubv10020240m.g, Carubv10020249m.g, Carubv10020327m.g, Carubv10020382m.g,
Carubv10020490m.g, Carubv10020817m.g, Carubv10020821m.g, Carubv10021451m.g, Carubv10021524m.g, Carubv10021686m.g, Carubv10021987m.g, Carubv10022041m.g, Carubv10022703m.g, Carubv10022836m.g, Carubv10022987m.g, Carubv10023027m.g, Carubv10023029m.g, Carubv10023531m.g, Carubv10023769m.g, Carubv10024102m.g, Carubv10024347m.g, Carubv10024484m.g, Carubv10024717m.g, Carubv10024811m.g, Carubv10025521m.g, Carubv10025588m.g, Carubv10026319m.g, Carubv10026571m.g, Carubv10026679m.g,
Carubv10027152m.g, Carubv10027647m.g, Carubv10027976m.g

Targets with a motif in a conserved element (267):
Carubv10027824m.g, Carubv10019552m.g, Carubv10027687m.g, Carubv10004578m.g, Carubv10015596m.g, Carubv10018159m.g, Carubv10010712m.g, Carubv10012971m.g, Carubv10002033m.g, Carubv10010880m.g, Carubv10016018m.g, Carubv10016564m.g, Carubv10016005m.g, Carubv10024406m.g, Carubv10011093m.g, Carubv10026442m.g, Carubv10005728m.g, Carubv10001875m.g, Carubv10010302m.g, Carubv10026265m.g, Carubv10005282m.g, Carubv10009863m.g, Carubv10016853m.g, Carubv10009608m.g, Carubv10015576m.g,
Carubv10012655m.g, Carubv10026399m.g, Carubv10018806m.g, Carubv10014314m.g, Carubv10026505m.g, Carubv10023471m.g, Carubv10005257m.g, Carubv10005539m.g, Carubv10026352m.g, Carubv10017376m.g, Carubv10010051m.g, Carubv10001538m.g, Carubv10021954m.g, Carubv10003767m.g, Carubv10006934m.g, Carubv10027081m.g, Carubv10001870m.g, Carubv10022841m.g, Carubv10009673m.g, Carubv10021115m.g, Carubv10006845m.g, Carubv10020761m.g, Carubv10002150m.g, Carubv10020674m.g, Carubv10012494m.g,
Carubv10009862m.g, Carubv10024736m.g, Carubv10020945m.g, Carubv10026025m.g, Carubv10009298m.g, Carubv10026403m.g, Carubv10019080m.g, Carubv10018672m.g, Carubv10023083m.g, Carubv10026260m.g, Carubv10005254m.g, Carubv10028364m.g, Carubv10025425m.g, Carubv10019093m.g, Carubv10013242m.g, Carubv10016175m.g, Carubv10016892m.g, Carubv10025310m.g, Carubv10011102m.g, Carubv10019868m.g, Carubv10010647m.g, Carubv10009150m.g, Carubv10008007m.g, Carubv10019578m.g, Carubv10025066m.g,
Carubv10003979m.g, Carubv10003220m.g, Carubv10022154m.g, Carubv10001534m.g, Carubv10017162m.g, Carubv10004482m.g, Carubv10000778m.g, Carubv10012977m.g, Carubv10015547m.g, Carubv10001934m.g, Carubv10004057m.g, Carubv10016761m.g, Carubv10013750m.g, Carubv10017724m.g, Carubv10002934m.g, Carubv10009124m.g, Carubv10012956m.g, Carubv10014390m.g, Carubv10012397m.g, Carubv10005844m.g, Carubv10007741m.g, Carubv10018733m.g, Carubv10015816m.g, Carubv10011907m.g, Carubv10025175m.g,
Carubv10001385m.g, Carubv10019359m.g, Carubv10020402m.g, Carubv10006193m.g, Carubv10008068m.g, Carubv10023854m.g, Carubv10002308m.g, Carubv10021422m.g, Carubv10005515m.g, Carubv10016686m.g, Carubv10019168m.g, Carubv10024628m.g, Carubv10026553m.g, Carubv10000701m.g, Carubv10024153m.g, Carubv10019756m.g, Carubv10022398m.g, Carubv10019790m.g, Carubv10012111m.g, Carubv10021504m.g, Carubv10020403m.g, Carubv10015357m.g, Carubv10003977m.g, Carubv10023273m.g, Carubv10014132m.g,
Carubv10021044m.g, Carubv10005168m.g, Carubv10006050m.g, Carubv10019960m.g, Carubv10020389m.g, Carubv10006355m.g, Carubv10001912m.g, Carubv10000904m.g, Carubv10019058m.g, Carubv10007072m.g, Carubv10005705m.g, Carubv10009904m.g, Carubv10013349m.g, Carubv10009327m.g, Carubv10004997m.g, Carubv10009179m.g, Carubv10003173m.g, Carubv10012765m.g, Carubv10006600m.g, Carubv10026999m.g, Carubv10016818m.g, Carubv10009726m.g, Carubv10008203m.g, Carubv10019038m.g, Carubv10025652m.g,
Carubv10020419m.g, Carubv10012916m.g, Carubv10026229m.g, Carubv10024432m.g, Carubv10023172m.g, Carubv10020728m.g, Carubv10020014m.g, Carubv10013252m.g, Carubv10009925m.g, Carubv10018278m.g, Carubv10013228m.g, Carubv10002141m.g, Carubv10018658m.g, Carubv10007431m.g, Carubv10013765m.g, Carubv10019660m.g, Carubv10001994m.g, Carubv10026774m.g, Carubv10027056m.g, Carubv10026425m.g, Carubv10027608m.g, Carubv10015059m.g, Carubv10014797m.g, Carubv10001519m.g, Carubv10006414m.g,
Carubv10026207m.g, Carubv10013138m.g, Carubv10010316m.g, Carubv10021844m.g, Carubv10013023m.g, Carubv10020079m.g, Carubv10003123m.g, Carubv10017931m.g, Carubv10022780m.g, Carubv10014066m.g, Carubv10018087m.g, Carubv10014913m.g, Carubv10002605m.g, Carubv10011867m.g, Carubv10026718m.g, Carubv10008260m.g, Carubv10000351m.g, Carubv10003045m.g, Carubv10000844m.g, Carubv10001479m.g, Carubv10023186m.g, Carubv10012872m.g, Carubv10024693m.g, Carubv10018198m.g, Carubv10025777m.g,
Carubv10017091m.g, Carubv10002808m.g, Carubv10009541m.g, Carubv10010065m.g, Carubv10013994m.g, Carubv10009265m.g, Carubv10005291m.g, Carubv10014664m.g, Carubv10001935m.g, Carubv10015149m.g, Carubv10009010m.g, Carubv10013084m.g, Carubv10013600m.g, Carubv10025092m.g, Carubv10023986m.g, Carubv10010407m.g, Carubv10027535m.g, Carubv10016654m.g, Carubv10013035m.g, Carubv10001585m.g, Carubv10018025m.g, Carubv10004684m.g, Carubv10004810m.g, Carubv10013260m.g, Carubv10019799m.g,
Carubv10000823m.g, Carubv10023739m.g, Carubv10022614m.g, Carubv10005667m.g, Carubv10026130m.g, Carubv10023086m.g, Carubv10022726m.g, Carubv10006853m.g, Carubv10023022m.g, Carubv10019729m.g, Carubv10011099m.g, Carubv10012498m.g, Carubv10005376m.g, Carubv10008565m.g, Carubv10001214m.g, Carubv10011676m.g, Carubv10009839m.g, Carubv10017628m.g, Carubv10020395m.g, Carubv10004648m.g, Carubv10002451m.g, Carubv10001825m.g, Carubv10004549m.g, Carubv10026594m.g, Carubv10018106m.g,
Carubv10011976m.g, Carubv10005722m.g, Carubv10024818m.g, Carubv10000205m.g, Carubv10018148m.g, Carubv10024264m.g, Carubv10011107m.g, Carubv10028185m.g, Carubv10019991m.g, Carubv10026334m.g, Carubv10014470m.g, Carubv10006724m.g, Carubv10018005m.g, Carubv10023839m.g, Carubv10019939m.g, Carubv10000345m.g, Carubv10005436m.g
